Thymidylate biosynthesis in Thermodesulfobacterium geofontis OPF15

Genome GCF_000215975.1 (Thermodesulfobacteriota); 4 of 7 orthologous groups present.

- NrdD, Anaerobic ribonucleoside-triphosphate reductase (COG1328; EC 1.1.98.6): TOPB45_RS09090 (WP_013909506.1, 1201 aa)
- Dut, dUTP pyrophosphatase (dUTPase) (COG0756; EC 3.6.1.23): TOPB45_RS07815 (WP_013910296.1, 146 aa)
- ThyA, Thymidylate synthase (COG0207; EC 2.1.1.45): TOPB45_RS01520 (WP_013909104.1, 239 aa)
- Tmk, Thymidylate kinase (COG0125; EC 2.7.4.9): TOPB45_RS08460 (WP_013909012.1, 392 aa)
Not found in this genome: Dcd (COG0717), Dut2 (COG4508), ThyX (COG1351)
